Pyruvate fermentation to lactate in Acanthochromis polyacanthus

Class: Fermentation. Proteins placed by automatic annotation (unreviewed entries).

Sub-pathway: (S)-lactate from pyruvate
Step 1 of 1: L-lactate dehydrogenase (EC 1.1.1.27). Genes: ENSAPOG00000014060.1 (A0A3Q1F5E2), ENSAPOG00000023749.1 (A0A3Q1FSK0), ENSAPOG00000023770.1 (A0A3Q1GSQ3)
  (S)-lactate + NAD(+) = pyruvate + NADH + H(+) [RHEA:23444]
